# External stimuli response > light > UV-B light > transcriptional regulator (HY5)

Organism: Zea mays
Source: MapMan bin assignment (MapMan store resource 537)

Genes assigned to this bin (5):
LOC100383828, LOC100192956, LOC103634871, LOC103638645, LOC100286123

Identifier: 26.1.3.2
Parent bin: External stimuli response > light > UV-B light
